Arthrobacter sp. KFRI-F3372

Carbohydrate-active enzymes of this genome, by CAZy family (locus or protein name [GenBank protein]).
Taxonomy ID: 3047074
Lineage: cellular organisms; Bacteria; Bacillati; Actinomycetota; Actinomycetes; Micrococcales; Micrococcaceae; Arthrobacter; unclassified Arthrobacter
Glycoside Hydrolases (GH) in 59 proteins; GlycosylTransferases (GT) in 41 proteins; Polysaccharide Lyases (PL) in 4 proteins; Carbohydrate Esterases (CE) in 7 proteins; Carbohydrate-Binding Modules (CBM) in 11 proteins

GH1 (4): QMY03_17440 [WHP58690.1]; QMY03_00245 [WHP59441.1]; QMY03_14915 [WHP58218.1]; QMY03_02250 [WHP59800.1]
GH2 (1): QMY03_20075 [WHP59185.1]
GH3 (2): QMY03_14510 [WHP61473.1]; QMY03_19270 [WHP59037.1]
GH4 (1): QMY03_14550 [WHP58149.1]
GH13 (10): QMY03_20820 [WHP59323.1]; QMY03_04300 (TreS) [WHP60165.1]; QMY03_02630 [WHP61348.1]; QMY03_14590 (TreY) [WHP58157.1]; QMY03_15205 [WHP58275.1]; QMY03_02055 [WHP59765.1]; QMY03_19415 [WHP59064.1]; QMY03_15200 [WHP58274.1]; QMY03_04295 [WHP61371.1]; QMY03_02495 (TreS) [WHP59846.1]
GH15 (2): QMY03_17425 [WHP58687.1]; QMY03_19935 [WHP59163.1]
GH26 (2): QMY03_19695 (OpgC) (fragment) [WHP59117.1]; QMY03_15850 [WHP61489.1]
GH31 (1): QMY03_19240 (YicI) [WHP59031.1]
GH32 (6): QMY03_01640 [WHP59688.1]; QMY03_03790 [WHP60075.1]; QMY03_11830 [WHP57658.1]; QMY03_09940 [WHP61197.1]; QMY03_01635 [WHP59687.1]; QMY03_09980 [WHP61205.1]
GH33 (2): QMY03_18320 [WHP58853.1]; QMY03_18325 [WHP58854.1]
GH35 (1): QMY03_00485 [WHP61543.1]
GH36 (1): QMY03_17190 [WHP58643.1]
GH38 (1): QMY03_04610 [WHP60221.1]
GH42 (2): QMY03_16930 [WHP58596.1]; QMY03_19245 [WHP59032.1]
GH51 (1): QMY03_02430 [WHP61344.1]
GH63 (1): QMY03_18730 [WHP58933.1]
GH65 (2): QMY03_02845 [WHP59910.1]; QMY03_11700 [WHP57635.1]
GH68 (1): QMY03_03230 [WHP59975.1]
GH76 (1): QMY03_03810 [WHP60079.1]
GH77 (1): QMY03_02535 (MalQ) [WHP59854.1]
GH78 (1): QMY03_16895 [WHP58589.1]
GH81 (1): QMY03_18150 [WHP58824.1]
GH88 (1): QMY03_01155 (fragment) [WHP59600.1]
GH95 (1): QMY03_16805 [WHP58571.1]
GH159 (1): QMY03_19320 [WHP59046.1]
GH176 (1): QMY03_03665 [WHP60052.1]
GH184 (1): QMY03_14160 [WHP58078.1]
GH188 (1): QMY03_05115 [WHP60311.1]
GHnc (1): QMY03_09935 [WHP61196.1]
GHnc+CBM50 (1): QMY03_04990 [WHP60287.1]
GT1 (1): QMY03_04670 [WHP60232.1]
GT2 (12): QMY03_16060 [WHP58430.1]; QMY03_13630 [WHP57981.1]; QMY03_00035 [WHP59404.1]; QMY03_18585 [WHP58905.1]; QMY03_13560 [WHP57967.1]; QMY03_17500 [WHP58701.1]; QMY03_16070 [WHP58432.1]; QMY03_10110 [WHP61229.1]; QMY03_13555 [WHP57966.1]; QMY03_10840 [WHP57471.1]; QMY03_13205 [WHP57903.1]; QMY03_13570 [WHP57969.1]
GT4 (12): QMY03_16055 [WHP58429.1]; QMY03_03005 [WHP59937.1]; QMY03_16075 [WHP58433.1]; QMY03_20995 [WHP59356.1]; QMY03_16065 [WHP58431.1]; QMY03_03660 [WHP60051.1]; QMY03_10635 (GlgA) [WHP57432.1]; QMY03_05945 [WHP60465.1]; QMY03_03985 [WHP60109.1]; QMY03_14555 (MshA) [WHP58150.1]; QMY03_11170 [WHP57535.1]; QMY03_07140 [WHP60685.1]
GT9 (3): QMY03_02995 [WHP61354.1]; QMY03_10690 [WHP57442.1]; QMY03_10695 [WHP57443.1]
GT20 (1): QMY03_04360 [WHP60174.1]
GT26 (2): QMY03_13210 [WHP57904.1]; QMY03_16050 [WHP58428.1]
GT28 (1): QMY03_08120 (MurG) [WHP60860.1]
GT35 (1): QMY03_04290 (GlgP) [WHP60164.1]
GT39 (1): QMY03_06545 [WHP60574.1]
GT51 (2): QMY03_17230 [WHP58651.1]; QMY03_17585 [WHP58718.1]
GT119 (2): QMY03_00095 [WHP59416.1]; QMY03_08115 (FtsW) [WHP60859.1]
GTnc (3): QMY03_06490 [WHP60563.1]; QMY03_03000 [WHP59936.1]; QMY03_02940 (fragment) [WHP59925.1]
PL1 (2): QMY03_06035 [WHP60483.1]; QMY03_20585 [WHP59278.1]
PL11 (1): QMY03_18400 [WHP58868.1]
PL26 (1): QMY03_18390 [WHP58866.1]
CE7 (1): QMY03_16800 [WHP58570.1]
CE9 (1): QMY03_18465 [WHP58881.1]
CE12 (2): QMY03_18290 [WHP58849.1]; QMY03_16865 [WHP58583.1]
CE12+CE8 (1): QMY03_20580 [WHP59277.1]
CE14 (1): QMY03_06380 (McA) [WHP60547.1]
CBM48+GH13 (5): QMY03_04270 (GlgX) [WHP60160.1]; QMY03_14585 (TreZ) [WHP58156.1]; QMY03_04305 [WHP60166.1]; QMY03_14595 (GlgX) [WHP58158.1]; QMY03_18780 (PulA) [WHP58943.1]
CBM50 (4): QMY03_13685 [WHP57992.1]; QMY03_15380 [WHP58305.1]; QMY03_09050 [WHP61033.1]; QMY03_11570 [WHP57611.1]
CBM50+CBM50+CBM50+GH23 (1): QMY03_08045 [WHP60847.1]